Pyrimidine catabolism in Enterococcus faecalis ERR2230123
Subsystem of AGORA2 Enterococcus faecalis ERR2230123, a genome-scale metabolic model of Enterococcus faecalis ERR2230123, version 2.01. It holds 15 reactions and 10 genes.

reaction | equation | compartment | EC | gene rule | PMID
CSND: Cytosine Deaminase | cytosine + Water + proton -> Ammonium + uracil | cytosol | 3.5.4.1 | ERR2230123.contigs.RAST.CDS.137 or ERR2230123.contigs.RAST.CDS.136 or ERR2230123.contigs.RAST.CDS.1465 or ERR2230123.contigs.RAST.CDS.1477 | -
PYNP2r: Pyrimidine-Nucleoside Phosphorylase (Uracil) | hydrogenphosphate + Uridine <-> alpha-D-Ribose 1-phosphate + uracil | cytosol | 2.4.2.2, 2.4.2.3 | ERR2230123.contigs.RAST.CDS.254 | -
PYNP1r: pyrimidine nucleoside phosphorylase cytosine | cytosine + alpha-D-Ribose 1-phosphate <-> Cytidine + hydrogenphosphate | cytosol | 2.4.2.2 | ERR2230123.contigs.RAST.CDS.254 | -
CYTD: Cytidine Deaminase | Cytidine + Water + proton -> Ammonium + Uridine | cytosol | 3.5.4.5 | ERR2230123.contigs.RAST.CDS.256 | -
DCMPDA: DCMP Deaminase | dCMP + Water + proton <-> dUMP + Ammonium | cytosol | 3.5.4.12 | ERR2230123.contigs.RAST.CDS.2626 | -
NTD1: 5-Nucleotidase (dUMP) | dUMP + Water -> Deoxyuridine + hydrogenphosphate | cytosol | 3.1.3.5, 3.1.3.89 | ERR2230123.contigs.RAST.CDS.1627 | -
DHPM1: Dihydropyrimidinase (5, 6-Dihydrouracil) | 5,6-dihydrouracil + Water -> N-carbamoyl-beta-alaninate + proton | cytosol | 3.5.2.2 | ERR2230123.contigs.RAST.CDS.2706 | -
DHPM2: Dihydropyrimidinase (Dihydrothymine) | 5,6-dihydrothymine + Water -> 3-Ureidoisobutyrate + proton | cytosol | 3.5.2.2 | ERR2230123.contigs.RAST.CDS.2706 | -
DUTPDP: DUTP Diphosphatase | dUTP + Water -> dUMP + proton + Diphosphate | cytosol | 3.6.1.-, 3.6.1.23, 3.6.1.9 | ERR2230123.contigs.RAST.CDS.1608 | -
MCSNAH1r: 5-Methylcytosine aminohydrolase | 5-Methylcytosine + Water + proton -> Ammonium + Thymine | cytosol | 3.5.4.1 | ERR2230123.contigs.RAST.CDS.136 or ERR2230123.contigs.RAST.CDS.137 or ERR2230123.contigs.RAST.CDS.1477 or ERR2230123.contigs.RAST.CDS.1465 | -
NTD2: 5-Nucleotidase (UMP) | Water + UMP -> hydrogenphosphate + Uridine | cytosol | 3.1.3.5 | ERR2230123.contigs.RAST.CDS.1627 | -
NTD3: 5-Nucleotidase (dCMP) | dCMP + Water -> Deoxycytidine + hydrogenphosphate | cytosol | 3.1.3.5, 3.1.3.89 | ERR2230123.contigs.RAST.CDS.1627 | -
DCYTD: Deoxycytidine Deaminase | Deoxycytidine + Water + proton -> Deoxyuridine + Ammonium | cytosol | 3.5.4.5 | ERR2230123.contigs.RAST.CDS.256 | -
NTD4: 5-Nucleotidase (CMP) | CMP + Water -> Cytidine + hydrogenphosphate | cytosol | 3.1.3.5, 3.1.3.91 | ERR2230123.contigs.RAST.CDS.1627 | -
NTD5: 5-Nucleotidase (dTMP) | dTMP + Water -> hydrogenphosphate + Thymidine | cytosol | 3.1.3.35, 3.1.3.5, 3.1.3.89 | ERR2230123.contigs.RAST.CDS.1627 | -

Genes: ERR2230123.contigs.RAST.CDS.137, ERR2230123.contigs.RAST.CDS.136, ERR2230123.contigs.RAST.CDS.1465, ERR2230123.contigs.RAST.CDS.1477, ERR2230123.contigs.RAST.CDS.256, ERR2230123.contigs.RAST.CDS.2626, ERR2230123.contigs.RAST.CDS.2706, ERR2230123.contigs.RAST.CDS.1608, ERR2230123.contigs.RAST.CDS.1627, ERR2230123.contigs.RAST.CDS.254